Tetrahydrofolate biosynthesis in Anhinga rufa

Class: Cofactor biosynthesis. Proteins placed by automatic annotation (unreviewed entries).

Sub-pathway: 5,6,7,8-tetrahydrofolate from 7,8-dihydrofolate
Step 1 of 1: dihydrofolate reductase (EC 1.5.1.3). Genes: Dhfr (ANHRUF_R01629, A0A7L3GJU6)
  (6S)-5,6,7,8-tetrahydrofolate + NADP(+) = 7,8-dihydrofolate + NADPH + H(+) [RHEA:15009]
